A KEGG organism pathway
Organism: Ornithorhynchus anatinus (platypus) (Eukaryotes > Animals > Mammals > Monotremata)
Projected from a reference pathway through KEGG orthologs, so not all of it need apply to this organism.

## Interactions and regulation (reference wiring, genes placed by orthology)
* TLR5/100081459 [TLR5] activates NFKB1/RELA/100081469 [NFKB1].
* NFKB1/RELA/100081469 [NFKB1] induces expression of TNF.
* TLR2 activates NFKB1/RELA/100081469 [NFKB1].
* TLR4/100077705 [TLR4] activates NFKB1/RELA/100081469 [NFKB1].
* 100080275 [IFNG] activates IFNGR1/IFNGR2.
* IFNGR1/IFNGR2 activates STAT1.
* STAT1 induces expression of TBX21.
* TBX21 inhibits and induces expression of IL5.
* TBX21 induces expression of IL12RB2.
* IL12RB2 activates STAT4/100087021 [STAT4].
* IL12RB2 indirectly induces expression of IL18R1/IL18RAP.
* IL18R1/IL18RAP indirectly activates NFKB1/RELA/100081469 [NFKB1].
* NFKB1/RELA/100081469 [NFKB1] induces expression of 100080275 [IFNG].
* IL18 activates IL18R1/IL18RAP.
* NFKB1/RELA/100081469 [NFKB1] induces expression of IL12A/IL12B.
* IL12A/IL12B activates IL12RB2 and IL12RB1.
* IL12RB1 activates STAT4/100087021 [STAT4].
* IL12RB1 indirectly induces expression of IL18R1/IL18RAP.
* ORAN-DRA group (ORAN-DRA, 100088053 [MHC2], 100088072 [MHC2], 103166389 [MHC2], 114807636 [MHC2], 114807666 [MHC2]) activates 100078139 [TRBV]/100681399 [TRBV].
* TGFB1/TGFB2/TGFB3 indirectly activates SMAD2/SMAD3.
* IL6 indirectly activates STAT3.
* IL21R activates STAT3.
* STAT3 indirectly activates IL23R.
* IL23R activates STAT3.
* STAT3 induces expression of RORC and RORA.
* RORA induces expression of IL17A/100078988 [IL17F] and IL22.
* RORC induces expression of IL17A/100078988 [IL17F] and IL22.
* FOXP3 inhibits RORC.
* IL23A activates IL23R and IL12RB1.
* IL12RB1 activates STAT3.
* IL4R activates STAT6.
* STAT6 induces expression of GATA3 and IL10.
* GATA3 induces expression of IL5 and 103166612 [IL13].
* GATA3 indirectly inhibits 100080275 [IFNG].
* IL2RG activates STAT6.
* TGFB1/TGFB2/TGFB3 indirectly activates FOXP3.

## Genes
* 100081469: nuclear factor NF-kappa-B p105 subunit-like [K02580]
* NFKB1 (100083819): nuclear factor NF-kappa-B p105 subunit-like [K02580]
* TNF (100085643): tumor necrosis factor-like [K03156]
* NFATC3 (100073470): nuclear factor of activated T-cells, cytoplasmic, calcineurin-dependent 3 [K04446]
* NFATC2 (100077893): nuclear factor of activated T-cells, cytoplasmic, calcineurin-dependent 2 [K04446]
* NFATC1 (100078396): nuclear factor of activated T-cells [K04446]
* NFAT5 (100079055): nuclear factor of activated T-cells 5, tonicity-responsive [K04446]
* 100093569: nuclear factor of activated T-cells [K04446]
* SMAD2 (100073364): SMAD family member 2 [K04500]
* 103165286: interleukin 1 beta [K04519]
* 100080275: uncharacterized LOC100080275 [K04687]
* STAT3 (100087932): signal transducer and activator of transcription 3 isoform X2 [K04692]
* RELA (100074633): transcription factor p65-like [K04735]
* IL12RB1 (100079998): interleukin-12 receptor subunit beta-1-like [K05063]
* IL12RB2 (100081756): interleukin-12 receptor subunit beta-2-like [K05064]
* IL23R (100081726): interleukin-23 receptor-like [K05065]
* IL2RG (114812802): cytokine receptor common subunit gamma [K05070]
* IL4R (103164911): interleukin-4 receptor subunit alpha [K05071]
* IL21R (100079376): interleukin-21 receptor-like [K05075]
* IFNGR1 (100078574): interferon gamma receptor 1-like [K05132]
* IFNGR2 (100083438): interferon gamma receptor 2 isoform X1 [K05133]
* IL18R1 (103169233): interleukin-18 receptor 1 isoform X1 [K05173]
* IL18RAP (100084120): interleukin-18 receptor accessory protein-like [K05174]
* IL6 (100083298): interleukin-6-like [K05405]
* IL12A (100086041): uncharacterized LOC100086041 [K05406]
* IL12B (100074930): interleukin-12 subunit beta-like [K05425]
* IL23A (100087533): interleukin-23 subunit alpha-like [K05426]
* IL5 (103165905): interleukin-5 [K05428]
* 103166612: interleukin 13 [K05435]
* IL10 (100077352): uncharacterized LOC100077352 [K05443]
* IL22 (100080327): interleukin-22-like [K05445]
* IL18 (100083773): interleukin-18-like [K05482]
* IL17A (100078889): interleukin-17A-like [K05489]
* 100078988: interleukin 17F [K05494]
* ORAN-DRA (100079322): MHC class II DR alpha [K06752]
* 100088053: HLA class II histocompatibility antigen, DR beta 5 chain [K06752]
* 100088072: h-2 class II histocompatibility antigen [K06752]
* 103166389: RLA class II histocompatibility antigen, DP alpha-1 chain-like isoform X1 [K06752]
* 114807636: class II histocompatibility antigen, M beta 1 chain [K06752]
* 114807666: HLA class II histocompatibility antigen, DM alpha chain [K06752]
* RORA (100079841): nuclear receptor ROR-alpha isoform X1 [K08532]
* RORC (100089518): nuclear receptor ROR-gamma [K08534]
* MAF (103166486): transcription factor Maf [K09035]
* TLR2 (100081248): toll-like receptor 2-like [K10159]
* 100077705: toll-like receptor 4-like [K10160]
* TLR4 (114811053): toll-like receptor 4 [K10160]
* FOXP3 (100075823): forkhead box protein P3 isoform X1 [K10163]
* NOD2 (100090933): nucleotide-binding oligomerization domain-containing protein 2-like [K10165]
* TBX21 (100084162): T-box transcription factor TBX21 [K10166]
* TLR5 (100081435): toll-like receptor 5 [K10168]
* 100081459: toll-like receptor 5 [K10168]
* 100078139: T-cell receptor beta chain T17T-22-like [K10785]
* 100681399: T-cell receptor beta chain T17T-22-like [K10785]
* STAT1 (100087266): signal transducer and activator of transcription 1-like [K11220]
* 100087021: signal transducer and activator of transcription 4-like [K11222]
* STAT4 (100680834): signal transducer and activator of transcription 4-like [K11222]
* STAT6 (103171440): signal transducer and activator of transcription 6 [K11225]
* TGFB1 (114812005): transforming growth factor beta-1 proprotein [K13375]
* TGFB2 (100080176): transforming growth factor beta-2-like [K13376]
* TGFB3 (100074840): transforming growth factor beta-3-like [K13377]
* GATA3 (100085002): trans-acting T-cell-specific transcription factor GATA-3 isoform X1 [K17895]
* SMAD3 (100085963): mothers against decapentaplegic homolog 3 isoform X1 [K23605]

The pathway described above: Inflammatory bowel disease - Ornithorhynchus anatinus (platypus)
KEGG pathway oaa05321
Class: Human Diseases > Immune disease

Inflammatory bowel disease (IBD), which includes Crohn disease (CD) and ulcerative colitis (UC), is characterized by chronic inflammation of the gastrointestinal tract due to environmental and genetic factors, infectious microbes, and the dysregulated immune system. Although many environmental factors (for example, geographic locations, smoking, etc.) affect the development of IBD, the most crucial might be the luminal (external) environment of the epithelial cells. There are pathogens that are found in increasing frequency in IBD. The microbial components such as flagellin, peptidoglycan, and lipopolysaccharide are recognized by receptors such as toll-like receptors (TLRs) and nucleotide-binding oligomerization domain (NOD) proteins, and also by antigen-presenting cells (APCs) in genetically susceptible host. The TLR recognition triggers the activation of NF-kappaB, leading to an inflammatory response. APC-expressed gene NOD2 has been associated with Crohn disease. In case of mutations of NOD2, negative regulation of IL-12 production is reduced with the stimulation of muramyl dipeptide (MDP), leading to CD. In addition, the APC mediates the differentiation of naive T cells into effector T cells (Th1, Th17, Th2) and natural killer T (NKT) cells. Th1 and Th17 cells produce high levels of IFN-gamma and IL-17, -22, respectively, both of which promote CD. In contrast, Th2 cells produce IL-4, -5, -10, which together with IL-13 from NKT induce UC.
